Guanine degradation in Marinobacterium mangrovicola

Class: Purine metabolism. Proteins placed by automatic annotation (unreviewed entries).

Sub-pathway: xanthine from guanine
Step 1 of 1: guanine deaminase (EC 3.5.4.3). Genes: CLV83_2352 (A0A4R1GJX4), CLV83_1349 (A0A4R1GLC5)
  guanine + H2O + H(+) = xanthine + NH4(+) [RHEA:14665]
